7,8-dihydroneopterin triphosphate biosynthesis in Neiella litorisoli

Class: Cofactor biosynthesis. Proteins placed by automatic annotation (unreviewed entries).

Sub-pathway: 7,8-dihydroneopterin triphosphate from GTP
Step 1 of 1: GTP cyclohydrolase I (EC 3.5.4.16). Genes: folE (IC617_15315, A0A8J6QIM4), folE2 (IC617_17725, A0A8J6R483)
  GTP + H2O = 7,8-dihydroneopterin 3'-triphosphate + formate + H(+) [RHEA:17473]
